Organism: Oryza meridionalis. Proteins placed by automatic annotation (unreviewed entries).

Member: gluconokinase (EC 2.7.1.12). Genes: OMERI06G00930 (A0A0E0DVT0)
  D-gluconate + ATP = 6-phospho-D-gluconate + ADP + H(+) [RHEA:19433]

Pathway: D-gluconate degradation (carbohydrate acid metabolism) in Oryza meridionalis.
